Cell wall organisation > hemicellulose > xylan > biosynthesis > galacturonosyltransferase
Oryza sativa Japonica Group, MapMan bin assignment (MapMan store resource 541)

Identifier: 21.2.2.1.1
Parent bin: Cell wall organisation > hemicellulose > xylan > biosynthesis

Genes assigned to this bin (7):
LOC4344105 LOC4330672 LOC4332883 LOC4333715 LOC4336486 LOC4332572 LOC4340642
